MapMan bin: Photosynthesis > photophosphorylation > photosystem I > assembly and maintenance > assembly factor (PSA2)
Species: Ananas comosus
Database: MapMan bin assignment (PLAZA 5.0)
Identifier: 1.1.4.3.7
Parent bin: Photosynthesis > photophosphorylation > photosystem I > assembly and maintenance

Genes assigned to this bin (1):
- Aco010071
